Glutathione metabolism in Thermomonospora echinospora

Class: Sulfur metabolism. Proteins placed by automatic annotation (unreviewed entries).

Member: glutathione gamma-glutamate hydrolase (EC 3.4.19.13); gamma-glutamyltransferase (EC 2.3.2.2). Genes: SAMN04489712_10716 (A0A1H6BDW3)
  an S-substituted glutathione + H2O = an S-substituted L-cysteinylglycine + L-glutamate [RHEA:59468]
  glutathione + H2O = L-cysteinylglycine + L-glutamate [RHEA:28807]
  an N-terminal (5-L-glutamyl)-[peptide] + an alpha-amino acid = 5-L-glutamyl amino acid + an N-terminal L-alpha-aminoacyl-[peptide] [RHEA:23904]
